Organism: Methylovulum psychrotolerans HV10 M2, genome GCF_002209385.1 (Gammaproteobacteria); 17 of 23 orthologous groups of one pathway present.

- AroG1, 3-deoxy-D-arabino-heptulosonate 7-phosphate (DAHP) synthase (COG0722; EC 2.5.1.54): CEK71_RS05915 (WP_088618517.1, 362 aa)
- AroB, 3-dehydroquinate synthetase (COG0337; EC 4.2.3.4): CEK71_RS16235 (WP_088620356.1, 359 aa)
- AroQ, 3-dehydroquinate dehydratase (COG0757; EC 4.2.1.10): CEK71_RS10220 (WP_088619293.1, 148 aa)
- AroE, Shikimate 5-dehydrogenase (COG0169; EC 1.1.1.25): CEK71_RS15165 (WP_088620172.1, 276 aa)
- AroK, Shikimate kinase (COG0703; EC 2.7.1.71): CEK71_RS16240 (WP_088620357.1, 174 aa)
- AroA, 5-enolpyruvylshikimate-3-phosphate synthase (COG0128; EC 2.5.1.19): CEK71_RS23250 (WP_198328267.1, 440 aa)
- AroC, Chorismate synthase (COG0082; EC 4.2.3.5): CEK71_RS15720 (WP_088620265.1, 362 aa)
- PheA, Chorismate mutase (COG1605; EC 5.4.99.5): CEK71_RS16010 (WP_088620317.1, 181 aa), CEK71_RS16075 (WP_088621663.1, 361 aa)
- PheA2, Prephenate dehydratase (COG0077; EC 4.2.1.51): CEK71_RS16075 (WP_088621663.1, 361 aa)
- TyrA, Prephenate dehydrogenase (COG0287; EC 1.3.1.12): CEK71_RS23255 (WP_198328596.1, 293 aa)
- TrpE, Anthranilate/para-aminobenzoate synthases component I (COG0147): CEK71_RS00740 (WP_088617588.1, 495 aa), CEK71_RS12815 (WP_088619753.1, 464 aa)
- PabA, Anthranilate/para-aminobenzoate synthase component II (glutamine amidotransferase) (COG0512): CEK71_RS00735 (WP_088617587.1, 196 aa)
- TrpD, Anthranilate phosphoribosyltransferase glycosyltransferase domain (COG0547; EC 2.4.2.18): CEK71_RS11495 (WP_088619517.1, 340 aa), CEK71_RS13135 (WP_088619810.1, 338 aa)
- TrpF, Phosphoribosylanthranilate isomerase (COG0135; EC 5.3.1.24): CEK71_RS08905 (WP_088619065.1, 210 aa)
- TrpC, Indole-3-glycerol phosphate synthase (COG0134; EC 4.1.1.48): CEK71_RS13140 (WP_088619811.1, 266 aa)
- TrpA, Tryptophan synthase alpha chain (COG0159; EC 4.2.1.20): CEK71_RS08915 (WP_088619067.1, 270 aa)
- TrpB, Tryptophan synthase beta chain (COG0133; EC 4.2.1.20): CEK71_RS08910 (WP_088619066.1, 400 aa)
Not found in this genome: AroGA (COG2876), AroG2 (COG3200), AroD (COG0710), AroK2 (COG1685), AroH (COG4401), TrpB2 (COG1350)

Pathway or system: Aromatic amino acid biosynthesis.
